# Vancomycin resistance - Thauera humireducens Piv1
KEGG pathway thau01502
Organism: Thauera humireducens Piv1 (Prokaryotes > Bacteria > Betaproteobacteria > Thauera)
Projected from a reference pathway through KEGG orthologs, so not all of it need apply to this organism.
Class: Human Diseases > Drug resistance: antimicrobial

Vancomycin (VCM) is a glycopeptide antibiotic agent that inhibits the synthesis of peptidolgycan in the production of bacterial cell walls. It is active in most Gram-positive bacteria and acts by binding to the D-Ala-D-Ala C-terminus of pentapeptide, thus blocking the addition of subunits to the peptidoglycan backbone. The resistance to VCM was first described among enterococci in the late 1980s in Europe. Subsequently, vancomycin-resistant enteococci (VRE) have been observed in many countries. The genes encoding resistance are carried on plasmids that can tranfer themselves from cell to cell and on tranponsons that can jump from plamids to the chromosome. Up to now, at least six resistance operon types are characterized, namely VanA, VanB, VanC, VanD, VanE and VanG. The VanA and VanB operons are detected on plasmids or in the chromosome, whereas the rest are found in the chromosome. In addition, Streptomyces, which is non-pathogenic, non-glycopeptide-producing actinomycete, also shows high-level resistance to VCM. In Streptomyces, novel genes (vanK and vanJ) are characterized with no counterparts found in the resistance clusters of pathogenic bacteria. The expression of vancomycin resistance pathway is induced by the VanS-VanR two component system, and D-Ala-D-Lac or D-Ala-D-Ser dipsipeptides are formed in place of D-Ala-D-Ala dipeptide. Thus, VCM cannot bind to pentadepsipeptide[D-Lac] or pentadepsipeptide[D-Ser]. The D-Ala-D-Lac variation shows high levels of resistance to VCM, especially in VanA type, wheras the D-Ala-D-Ser variation shows low levels of resistance. The modified pepidoglycan can interact with cross-linking enzymes (PBPs), thus cell wall is successfully formed.

## Genes
- ddlB (C4PIVTH_0500): D-alanine--D-alanine ligase B [K01921; EC 6.3.2.4]
- dadX (C4PIVTH_1213): alanine racemase 2 [K01775; EC 5.1.1.1]
- murF (C4PIVTH_0506): D-alanyl-D-alanine-adding enzyme [K01929; EC 6.3.2.10]
- mraY (C4PIVTH_0505): phospho-N-acetylmuramoyl-pentapeptide-transferase [K01000; EC 2.7.8.13]
- murG (C4PIVTH_0502): N-acetylglucosaminyl transferase [K02563; EC 2.4.1.227]
